Coenzyme A biosynthesis in Salimicrobium flavidum

Class: Cofactor biosynthesis. Proteins placed by automatic annotation (unreviewed entries).

Sub-pathway: CoA from (R)-pantothenate
Step 1 of 5: pantothenate kinase (EC 2.7.1.33). Genes: coaX (SAMN05421687_1137, A0A1N7KKL0)
  (R)-pantothenate + ATP = (R)-4'-phosphopantothenate + ADP + H(+) [RHEA:16373]
Step 3 of 5: phosphopantothenoylcysteine decarboxylase (EC 4.1.1.36); phosphopantothenate--cysteine ligase (CTP) (EC 6.3.2.5). Genes: coaBC (SAMN05421687_101461, A0A1N7IL74)
  N-[(R)-4-phosphopantothenoyl]-L-cysteine + H(+) = (R)-4'-phosphopantetheine + CO2 [RHEA:16793]
  (R)-4'-phosphopantothenate + L-cysteine + CTP = N-[(R)-4-phosphopantothenoyl]-L-cysteine + CMP + diphosphate + H(+) [RHEA:19397]
Step 4 of 5: pantetheine-phosphate adenylyltransferase (EC 2.7.7.3). Genes: coaD (SAMN05421687_101504, A0A1N7ILL6)
  (R)-4'-phosphopantetheine + ATP + H(+) = 3'-dephospho-CoA + diphosphate [RHEA:19801]
Step 5 of 5: dephospho-CoA kinase (EC 2.7.1.24). Genes: coaE (SAMN05421687_10782, A0A1N7JQL5)
  3'-dephospho-CoA + ATP = ADP + CoA + H(+) [RHEA:18245]
